Redox Metabolism in Thermocrispum municipale DSM 44069
Subsystem of EMBL GEMs Thermocrispum municipale DSM 44069, a genome-scale metabolic model of Thermocrispum municipale DSM 44069. It holds 8 reactions and 8 genes.
The model file names no subsystems; reactions are grouped by the subsystem or pathway that their identifiers have in BiGG, VMH, KEGG or MetaCyc, so a group may be only a fragment of its pathway.

- Mycothiol (reduced) + Bimane → 2 H+ + Bimane conjugated mycothiol (mtb) in the cytosol. BMNMSHS, no gene assigned.
- ATP + L-Cysteine + 1D-myo-inositol 2-deoxy-D-glucopyranoside → AMP + 2 H+ + Diphosphate + Cys-1D-myo-inositol 2-deoxy-D-glucopyranoside in the cytosol. Cys-1D-myo-inositol 2-deoxy-D-glucopyranoside synthase, encoded by WP_028849345.1.
- NADP+ + 2 Mycothiol (reduced) ⇌ H+ + NADPH + Mycothiol (oxidized - dimer) in the cytosol. MYCTR, encoded by WP_028850295.1.
- Oxidized glutathione + 2 Mycothiol (reduced) ⇌ 2 Reduced glutathione + Mycothiol (oxidized - dimer) in the cytosol. MYCTR2, encoded by WP_028850295.1.
- Hydrogen peroxide + Methanol → Formaldehyde + 2 H2O in the cytosol. Peroxidase (multiple substrates) (EC 1.11.1.7), encoded by WP_028849529.1.
- Formaldehyde + H2O + NAD+ → Formate + 2 H+ + NADH in the cytosol. Aldehyde dehydrogenase  formaldehyde  NAD (EC 1.2.1.46), encoded by WP_028849676.1 or WP_028850805.1 or WP_028852244.1 or WP_084612419.1.
- ATP + CoA + Formate → AMP + Formyl-CoA + Diphosphate in the cytosol. FORMCOAL, no gene assigned.
- Formyl-CoA + H2O → CoA + Formate + H+ in the cytosol. Formyl coa hydrolase (EC 3.1.2.10), encoded by WP_043660897.1.